Disease: Epithelial Squamous Dysplasia, Keratinizing Desquamative, of Urinary Tract
Species: Mus musculus
Database: Rat Genome Database disease ontology annotations
Identifier: DOID:9001138
Parent terms: is a Skin Abnormalities; is a Growth Disorders; is a Multiple Abnormalities
Evidence codes: ISO sequence orthology

Genes annotated directly (1):
- Rarg (retinoic acid receptor, gamma): ISO from ClinVar
